Aminoacyl-tRNA synthetases in Prescottella equi DSSKP-R-001

Genome GCF_003013675.1 (Actinomycetota); 21 of 26 orthologous groups present.

- AlaS, Alanyl-tRNA synthetase (COG0013; EC 6.1.1.7): C7H75_RS11695 (WP_005513463.1, 890 aa)
  tRNA(Ala) + L-alanine + ATP = L-alanyl-tRNA(Ala) + AMP + diphosphate
- ArgS, Arginyl-tRNA synthetase (COG0018; EC 6.1.1.19): C7H75_RS09690 (WP_106851293.1, 550 aa)
  tRNA(Arg) + L-arginine + ATP = L-arginyl-tRNA(Arg) + AMP + diphosphate
- AspS, Aspartyl-tRNA synthetase (COG0173; EC 6.1.1.12): C7H75_RS11625 (WP_005513481.1, 593 aa)
  tRNA(Asp) + L-aspartate + ATP = L-aspartyl-tRNA(Asp) + AMP + diphosphate
- CysS, Cysteinyl-tRNA synthetase (COG0215; EC 6.1.1.16): C7H75_RS03365 (WP_005515673.1, 469 aa), C7H75_RS12420 (WP_064077371.1, 413 aa)
  tRNA(Cys) + L-cysteine + ATP = L-cysteinyl-tRNA(Cys) + AMP + diphosphate
- GatA, Asp-tRNAAsn/Glu-tRNAGln amidotransferase A subunit or related amidase (COG0154; EC 6.3.5.7): C7H75_RS00625 (WP_084848238.1, 472 aa), C7H75_RS01450 (WP_106850856.1, 446 aa), C7H75_RS01865 (WP_081188018.1, 571 aa), C7H75_RS03120 (WP_106850925.1, 450 aa), C7H75_RS06610 (WP_106851123.1, 472 aa), C7H75_RS08370 (WP_106851200.1, 446 aa), C7H75_RS08760 (WP_106851228.1, 573 aa), C7H75_RS15410 (WP_106851554.1, 475 aa), C7H75_RS16610 (WP_081182266.1, 494 aa), C7H75_RS16865 (WP_106852030.1, 475 aa), C7H75_RS22070 (WP_084847705.1, 474 aa)
  L-glutamyl-tRNA(Gln) + L-glutamine + ATP + H2O = L-glutaminyl-tRNA(Gln) + L-glutamate + ADP + phosphate + H(+)
- GatB, Asp-tRNAAsn/Glu-tRNAGln amidotransferase B subunit (COG0064): C7H75_RS16575 (WP_037086173.1, 502 aa)
- GatC, Asp-tRNAAsn/Glu-tRNAGln amidotransferase C subunit (COG0721): C7H75_RS16615 (WP_005518991.1, 99 aa)
- GRS1, Glycyl-tRNA synthetase (COG0423; EC 6.1.1.14): C7H75_RS15355 (WP_013416457.1, 463 aa)
  tRNA(Gly) + glycine + ATP = glycyl-tRNA(Gly) + AMP + diphosphate
- HisS, Histidyl-tRNA synthetase (COG0124; EC 6.1.1.21): C7H75_RS11495 (WP_013415863.1, 426 aa)
  tRNA(His) + L-histidine + ATP = L-histidyl-tRNA(His) + AMP + diphosphate + H(+)
- IleS, Isoleucyl-tRNA synthetase (COG0060; EC 6.1.1.5): C7H75_RS14630 (WP_106851511.1, 1055 aa)
  tRNA(Ile) + L-isoleucine + ATP = L-isoleucyl-tRNA(Ile) + AMP + diphosphate
- LeuS, Leucyl-tRNA synthetase (COG0495; EC 6.1.1.4): C7H75_RS24140 (WP_106851956.1, 950 aa)
  tRNA(Leu) + L-leucine + ATP = L-leucyl-tRNA(Leu) + AMP + diphosphate
- LysU, Lysyl-tRNA synthetase (class II) (COG1190; EC 6.1.1.6): C7H75_RS03190 (WP_022593961.1, 503 aa)
  tRNA(Lys) + L-lysine + ATP = L-lysyl-tRNA(Lys) + AMP + diphosphate
- MetG, Methionyl-tRNA synthetase (COG0143; EC 6.1.1.10): C7H75_RS06865 (WP_022594606.1, 528 aa)
  tRNA(Met) + L-methionine + ATP = L-methionyl-tRNA(Met) + AMP + diphosphate
- PheS, Phenylalanyl-tRNA synthetase alpha subunit (COG0016; EC 6.1.1.20): C7H75_RS13375 (WP_005512937.1, 356 aa)
  tRNA(Phe) + L-phenylalanine + ATP = L-phenylalanyl-tRNA(Phe) + AMP + diphosphate + H(+)
- PheT, Phenylalanyl-tRNA synthetase beta subunit (COG0072; EC 6.1.1.20): C7H75_RS13370 (WP_022596157.1, 829 aa)
  tRNA(Phe) + L-phenylalanine + ATP = L-phenylalanyl-tRNA(Phe) + AMP + diphosphate + H(+)
- ProS, Prolyl-tRNA synthetase (COG0442; EC 6.1.1.15): C7H75_RS10405 (WP_084984746.1, 581 aa)
  tRNA(Pro) + L-proline + ATP = L-prolyl-tRNA(Pro) + AMP + diphosphate
- SerS, Seryl-tRNA synthetase (COG0172; EC 6.1.1.11): C7H75_RS00825 (WP_037085833.1, 419 aa)
  (1) tRNA(Ser) + L-serine + ATP = L-seryl-tRNA(Ser) + AMP + diphosphate + H(+). (2) tRNA(Sec) + L-serine + ATP = L-seryl-tRNA(Sec) + AMP + diphosphate + H(+)
- TrpS, Tryptophanyl-tRNA synthetase (COG0180; EC 6.1.1.2): C7H75_RS17990 (WP_005518560.1, 347 aa)
  tRNA(Trp) + L-tryptophan + ATP = L-tryptophyl-tRNA(Trp) + AMP + diphosphate + H(+)
- TyrS, Tyrosyl-tRNA synthetase (COG0162; EC 6.1.1.1): C7H75_RS13285 (WP_013416135.1, 425 aa)
  tRNA(Tyr) + L-tyrosine + ATP = L-tyrosyl-tRNA(Tyr) + AMP + diphosphate + H(+)
- ThrS, Threonyl-tRNA synthetase (COG0441; EC 6.1.1.3): C7H75_RS11380 (WP_069854923.1, 683 aa)
  tRNA(Thr) + L-threonine + ATP = L-threonyl-tRNA(Thr) + AMP + diphosphate + H(+)
- ValS, Valyl-tRNA synthetase (COG0525; EC 6.1.1.9): C7H75_RS15740 (WP_106851566.1, 886 aa)
  tRNA(Val) + L-valine + ATP = L-valyl-tRNA(Val) + AMP + diphosphate
Not found in this genome: AsnS (COG0017), GlyS (COG0751), GlyQ (COG0752), LysS (COG1384), SepRS (COG2024)
